# Arginine biosynthesis - Parvularcula bermudensis
KEGG pathway pbr00220
Organism: Parvularcula bermudensis (Prokaryotes > Bacteria > Alphaproteobacteria > Parvularcula)
Projected from a reference pathway through KEGG orthologs, so not all of it need apply to this organism.
Class: Metabolism > Amino acid metabolism

[Arginine biosynthesis, glutamate => acetylcitrulline => arginine (module M00845, partly present)]
(1) L-Glutamate => N-Acetyl-L-glutamate. Acetyl-CoA + L-Glutamate <=> CoA + N-Acetyl-L-glutamate (R00259, EC 2.3.1.1). Catalysed by bifunctional N-acetylglutamate synthase/kinase: PB2503_11059.
(2) N-Acetyl-L-glutamate => N-Acetyl-L-glutamate 5-phosphate. ATP + N-Acetyl-L-glutamate <=> ADP + N-Acetyl-L-glutamate 5-phosphate (R02649, EC 2.7.2.8). Catalysed by bifunctional N-acetylglutamate synthase/kinase: PB2503_11059.
(3) N-Acetyl-L-glutamate 5-phosphate => N-Acetyl-L-glutamate 5-semialdehyde. N-Acetyl-L-glutamate 5-semialdehyde + Orthophosphate + NADP+ <=> N-Acetyl-L-glutamate 5-phosphate + NADPH + H+ (R03443, EC 1.2.1.38). Catalysed by N-acetyl-gamma-glutamyl-phosphate reductase: PB2503_11054.
(4) N-Acetyl-L-glutamate 5-semialdehyde => N-Acetylornithine. Reaction R02283. No gene is listed for this step.
(5) N-Acetylornithine + Carbamoyl phosphate => N-Acetyl-L-citrulline. Carbamoyl phosphate + N-Acetylornithine <=> Orthophosphate + N-Acetyl-L-citrulline (R07245, EC 2.1.3.9). Catalysed by N-acetylornithine carbamoyltransferase: PB2503_11074.
(6) N-Acetyl-L-citrulline => L-Citrulline. N-Acetyl-L-citrulline + H2O <=> Acetate + L-Citrulline (R09107, EC 3.5.1.16). Catalysed by acetylornithine deacetylase: PB2503_11064.
(7) L-Citrulline + L-Aspartate => N-(L-Arginino)succinate. ATP + L-Citrulline + L-Aspartate <=> AMP + Diphosphate + N-(L-Arginino)succinate (R01954, EC 6.3.4.5). Catalysed by argininosuccinate synthase: PB2503_11069.
(8) N-(L-Arginino)succinate => L-Arginine + Fumarate. N-(L-Arginino)succinate <=> Fumarate + L-Arginine (R01086, EC 4.3.2.1). Catalysed by argininosuccinate lyase: PB2503_11079.

[Ornithine-ammonia cycle (module M00978, partly present)]
(1) Ammonia => L-Glutamine. ATP + L-Glutamate + Ammonia <=> ADP + Orthophosphate + L-Glutamine (R00253, EC 6.3.1.2). Catalysed by glutamine synthetase: PB2503_02387.
(2) L-Glutamine => Carbamoyl phosphate. 2 ATP + L-Glutamine + HCO3- + H2O <=> 2 ADP + Orthophosphate + L-Glutamate + Carbamoyl phosphate (R00575, EC 6.3.5.5). Catalysed by carbamoyl-phosphate synthase large subunit: PB2503_08264; carbamoyl-phosphate synthase small subunit: PB2503_13089.
(3) Carbamoyl phosphate => L-Citrulline. Reaction R01398. No gene is listed for this step.
(4) L-Citrulline => N-(L-Arginino)succinate. Reaction R01954 (PB2503_11069), as in step 7 of module M00845.
(5) N-(L-Arginino)succinate => L-Arginine. Reaction R01086 (PB2503_11079), as in step 8 of module M00845.
(6) L-Arginine => CO2 + Ammonia. Reaction R13308. No gene is listed for this step.

[Further reactions]
* N-Acetylornithine => L-Ornithine. N-Acetylornithine + H2O <=> Acetate + L-Ornithine (R00669, EC 3.5.1.16). Catalysed by acetylornithine deacetylase: PB2503_11064.
* L-Glutamate <=> Ammonia. L-Glutamate + NAD+ + H2O <=> 2-Oxoglutarate + Ammonia + NADH + H+ (R00243, EC 1.4.1.3). Catalysed by glutamate dehydrogenase (NAD(P)+): PB2503_02922.
* L-Glutamate <=> Ammonia. L-Glutamate + NADP+ + H2O <=> 2-Oxoglutarate + Ammonia + NADPH + H+ (R00248, EC 1.4.1.3). Catalysed by glutamate dehydrogenase (NAD(P)+): PB2503_02922.
* L-Glutamine => Ammonia. L-Glutamine + H2O <=> L-Glutamate + Ammonia (R00256, EC 3.5.1.2, 6.3.5.5). Catalysed by glutaminase: PB2503_06992; carbamoyl-phosphate synthase large subunit: PB2503_08264; carbamoyl-phosphate synthase small subunit: PB2503_13089; phosphoribosylformylglycinamidine synthase subunit PurQ / glutaminase: PB2503_09074.
* 2-Oxoglutarate => L-Glutamate. L-Aspartate + 2-Oxoglutarate <=> Oxaloacetate + L-Glutamate (R00355, EC 2.6.1.1). Catalysed by aspartate aminotransferase: PB2503_00807.

[Compounds on the reference map, across all species]
CO2; Ammonia; L-Glutamate; 2-Oxoglutarate; L-Aspartate; L-Arginine; L-Glutamine; L-Ornithine; Urea; Fumarate; Carbamoyl phosphate; L-Citrulline; N-Acetylornithine; N-Acetyl-L-glutamate; Urea-1-carboxylate; N-Acetyl-L-glutamate 5-semialdehyde; N-(L-Arginino)succinate; N-Acetyl-L-glutamate 5-phosphate; N-Acetyl-L-citrulline; LysW-L-glutamate; LysW-L-glutamyl 5-phosphate; LysW-L-glutamate 5-semialdehyde; LysW-L-ornithine

[Related pathways]
* Citrate cycle (TCA cycle); Pyrimidine metabolism; Alanine, aspartate and glutamate metabolism; Arginine and proline metabolism; D-Amino acid metabolism; Nitrogen metabolism
